Organism: Bombilactobacillus bombi. Proteins placed by automatic annotation (unreviewed entries).

Member: galactokinase (EC 2.7.1.6). Genes: galK (DS831_02560, A0A417ZJY9)
  alpha-D-galactose + ATP = alpha-D-galactose 1-phosphate + ADP + H(+) [RHEA:13553]
Member: UDP-glucose--hexose-1-phosphate uridylyltransferase (EC 2.7.7.12). Genes: galT (DS831_02565, A0A417ZJT8)
  alpha-D-galactose 1-phosphate + UDP-alpha-D-glucose = alpha-D-glucose 1-phosphate + UDP-alpha-D-galactose [RHEA:13989]
Member: UDP-glucose 4-epimerase (EC 5.1.3.2). Genes: galE (DS831_04930, A0A347SSE7)
  UDP-alpha-D-glucose = UDP-alpha-D-galactose [RHEA:22168]

Pathway: galactose metabolism (carbohydrate metabolism) in Bombilactobacillus bombi.
